Coronavirus disease - COVID-19 - Pteropus vampyrus (large flying fox)
KEGG pathway pvp05171
Organism: Pteropus vampyrus (large flying fox) (Eukaryotes > Animals > Mammals > Chiroptera)
Derived from the reference map by orthology, which does not show that the pathway is active here.
Class: Human Diseases > Infectious disease: viral

Coronavirus disease of 2019 (COVID-19) is a highly contagious respiratory infection that is caused by the severe acute respiratory syndrome coronavirus 2 (SARS-CoV-2). SARS-CoV-2 infects alveolar epithelial cells [mainly alveolar epithelial type 2 (AEC2) cells] through the angiotensin-converting enzyme 2 (ACE2) receptor. Upon the occupancy of ACE2 by SARS-CoV-2, the increased serum level of free Angiotensin II (Ang II) due to a reduction of ACE2-mediated degradation promotes activation of the NF-kappa B pathway via Ang II type 1 receptor (AT1R), followed by  interleukin-6 (IL-6) production. SARS-CoV-2 also activates the innate immune system; macrophage stimulation triggers the overproduction of pro-inflammatory cytokines, including IL-6, and the "cytokine storm", which results in systemic inflammatory response syndrome and multiple organ failure. The combined effects of complement activation, dysregulated neutrophilia, endothelial injury, and hypercoagulability appear to be intertwined to drive the severe features of COVID-19.

Interactions and regulation (reference wiring, genes placed by orthology)
  Key: -> activation, -| inhibition, => induced expression, =| repressed expression, --- binding, -+- dissociation, ..> indirect effect, -/- lost interaction, ... state change.
  Angiotensin II -> AGTR1
  ACE2 -/- Angiotensin (1-7)
  Angiotensin (1-7) -/- MAS1
  CYBB -> Superoxide/Hydrogen peroxide
  Superoxide/Hydrogen peroxide -> NFKB1/RELA
  NFKB1/RELA => TNF; IL6; IL1B; IL12A/IL12B; 105297467 [MMP3]; 105297437 [MMP1]; 105291966 [CCL2]; CXCL8
  TNF -> TNFRSF1A
  TNFRSF1A -> NFKBIA/NFKBIB (indirect effect)
  HBEGF -> 105306141 [EGFR]
  ADAM17 -> TNF; HBEGF; IL6R
  RNA -/- the complex of RPS2 group (RPS2, RPS3, RPS3A, RPS4X, RPS5, RPS6, RPS7, RPS8, RPS9, RPS10, RPS11, RPS12, RPS13, RPS14, RPS15A, RPS16, RPS17, RPS18, RPS19, RPS21, RPS23, RPS24, RPS25, RPS26, MRRF, RPS27L, RPS27, RPS27A, RPS28, RPS29, RPSA, 105296982 [RP-S4e], 105303477 [RP-S4e], 105306948 [RP-S4e], 105307685 [RP-S4e], 105311056 [RP-S15e], 105311081 [RP-S20e], 105310459 [RP-S21e], 105294730 [RP-S26e], 105294459 [RP-S27e], 105297059 [RP-S27e], 105299516 [RP-S27e], 105302781 [RP-S27e], 111736160 [RP-S27e], 111745753 [RP-S27e], 105295232 [RP-S29e], 105297880 [RP-S30e], 105297881 [RP-S30e], 105289140 [RP-SAe]) + RPL3 group (RPL3, RPL3L, RPL4, RPL5, RPL6, RPL7A, RPL8, RPL9, RPL10, RPL10A, RPL11, RPL12, RPL13, RPL13A, RPL14, RPL15, RPL18, RPL18A, RPL19, RPL21, RPL22, RPL22L1, RPL23, RPL23A, RSL24D1, RPL24, RPL26, RPL26L1, RPL27, RPL27A, RPL28, RPL29, RPL30, RPL31, RPL32, RPL34, RPL35, RPL35A, RPL36, RPL37, RPL37A, RPL38, RPL39, UBA52, RPL36AL, RPLP0, RPLP1, RPLP2, 105302914 [RP-L4e], 105310533 [RP-L5e], 105290698 [RP-L7e], 105310677 [RP-L7e], 105294701 [RP-L10e], 105302820 [RP-L10e], 105299108 [RP-L15e], 105292536 [RP-L17e], 105290232 [RP-L21e], 111734021 [RP-L21e], 105291644 [RP-L23e], 111746536 [RP-L23Ae], 105308952 [RP-L27Ae], 105293271 [RP-L30e], 105307502 [RP-L30e], 105291973 [RP-L37Ae], 105299867 [RP-L37Ae], 105310775 [RP-L39e], 105291229 [RP-L40e], 105305337 [RP-L40e], 105308074 [RP-L44e])
  IL6 -> IL6R
  IL6R -> IL6ST
  IL6ST -> JAK1
  JAK1 -> STAT3
  STAT3 -> NFKB1/RELA
  IL6 -> the complex of IL6R + IL6ST
  the complex of IL6R + IL6ST -> JAK1
  SYK -> PIK3CD group (PIK3CD, PIK3CA, PIK3CB, PIK3R2, PIK3R1, 105297140 [PIK3R1_2_3]); PLCG1/PLCG2
  PLCG1/PLCG2 -> Diacylglycerol
  Diacylglycerol -> PRKCA/PRKCG/105308818 [PRKCB]
  TLR2/TLR4 -> MYD88
  MYD88 -> IRAK1/IRAK4/105310642 [IRAK1]
  IRAK1/IRAK4/105310642 [IRAK1] -> TRAF6
  TRAF6 -> the complex of MAP3K7 + TAB2
  TLR7/TLR8 -> IRAK1/IRAK4/105310642 [IRAK1]
  TLR3 -> TRAF3
  TRAF3 -> the complex of IKBKE + TBK1
  the complex of IKBKE + TBK1 -> IRF3 (phosphorylation)
  IRF3 => 105298437 [IFNA] group (105298437 [IFNA], 105309143 [IFNA], 105309144 [IFNA], 105309148 [IFNA]); IFNB1
  MAP3K7 -> MAPK8/MAPK10/MAPK9 (indirect effect)
  MAP3K7 -> CHUK/IKBKB/IKBKG (phosphorylation)
  MAPK8/MAPK10/MAPK9 -> JUN/FOS (phosphorylation)
  CHUK/IKBKB/IKBKG phosphorylates NFKBIB/NFKBIA
  NFKB1/RELA => NLRP3
  ISG15 --- IFIH1
  IFIH1 -> MAVS
  MAVS -> TRAF3
  RIGI -> MAVS
  CASP1 -> IL1B
  ISG15 --- IRF3
  CGAS -> Cyclic GMP-AMP
  Cyclic GMP-AMP -> STING1
  STING1 --- TBK1
  TBK1 -> IRF3
  IFNAR1/IFNAR2 --- JAK1/TYK2
  JAK1/TYK2 -> STAT1; STAT2 (phosphorylation)
  STAT2 --- IRF9
  IRF9 => ADAR; OAS2/105289237 [OAS]; MX1/MX2; EIF2AK2
  STAT1 --- IRF9
  C1QB group (C1QB, C1QC, C1R, C1S, 105290437 [C1QA], 105290662 [C1QA]) -> C2; C4A
  CFB -> C3
  C3 -> C3AR1
  C5 -> C5 group (C5, C6, C7, C8A, C8B, C8G, C9); C5AR1
  C5AR1 -> SELP; VWF (indirect effect)
  C6 group (C6, C7, C8A, C8B, C8G, C9) -> C5 group
  MBL2/105288896 [MBL] -> MASP1/MASP2
  MASP1/MASP2 -> MASP1; F2
  F2 -> F13A1/F13B

Genes
  RPS24 (105288887): 40S ribosomal protein S24 isoform X1 [K02974]
  105288896: LOW QUALITY PROTEIN: mannose-binding protein A-like [K03991]
  MAPK8 (105288933): mitogen-activated protein kinase 8 isoform X1 [K04440; EC 2.7.11.24]
  105289140: small subunit ribosomal protein SAe [K02998]
  RPL5 (105289160): 60S ribosomal protein L5 [K02932]
  RPL6 (105289235): 60S ribosomal protein L6 [K02934]
  105289237: 2'-5'-oligoadenylate synthase 1-like [K14216; EC 2.7.7.84]
  RPLP0 (105289270): 60S acidic ribosomal protein P0 [K02941]
  STAT1 (105289309): signal transducer and activator of transcription 1-alpha/beta [K11220]
  MAPK1 (105289326): mitogen-activated protein kinase 1 isoform X2 [K04371; EC 2.7.11.24]
  OAS2 (105289390): LOW QUALITY PROTEIN: 2'-5'-oligoadenylate synthase 2 [K14216; EC 2.7.7.84]
  TAB2 (105289440): TGF-beta-activated kinase 1 and MAP3K7-binding protein 2 isoform X1 [K04404]
  RPS12 (105289489): 40S ribosomal protein S12 [K02951]
  MAPK10 (105289628): mitogen-activated protein kinase 10 [K04440; EC 2.7.11.24]
  PLCG2 (105289863): 1-phosphatidylinositol 4,5-bisphosphate phosphodiesterase gamma-2 [K05859; EC 3.1.4.11]
  IL12B (105289903): interleukin-12 subunit beta [K05425]
  F2 (105290023): prothrombin isoform X2 [K01313; EC 3.4.21.5]
  TRAF6 (105290063): TNF receptor-associated factor 6 [K03175; EC 2.3.2.27]
  RPL15 (105290197): 60S ribosomal protein L15 [K02877]
  105290232: large subunit ribosomal protein L21e [K02889]
  RPL14 (105290331): 60S ribosomal protein L14 [K02875]
  RPSA (105290338): 40S ribosomal protein SA [K02998]
  105290437: complement C1q subcomponent subunit A-like [K03986]
  C1QC (105290438): complement C1q subcomponent subunit C [K03988]
  C1QB (105290439): complement C1q subcomponent subunit B [K03987]
  RPL11 (105290452): 60S ribosomal protein L11 [K02868]
  105290662: complement C1q subcomponent subunit A-like [K03986]
  105290698: large subunit ribosomal protein L7e [K02937]
  IFIH1 (105291001): interferon-induced helicase C domain-containing protein 1 isoform X1 [K12647; EC 5.6.2.6]
  RPL37A (105291079): 60S ribosomal protein L37a [K02921]
  105291229: ubiquitin-large subunit ribosomal protein L40e [K02927]
  RPL26 (105291256): 60S ribosomal protein L26 [K02898]
  TLR2 (105291526): toll-like receptor 2 [K10159]
  RPS3A (105291541): 40S ribosomal protein S3a [K02984]
  105291644: large subunit ribosomal protein L23e [K02894]
  RPL23A (105291911): 60S ribosomal protein L23a [K02893]
  105291966: C-C motif chemokine 2 [K14624]
  105291973: large subunit ribosomal protein L37Ae [K02921]
  RPL21 (105292105): 60S ribosomal protein L21 [K02889]
  FGB (105292188): fibrinogen beta chain [K03904]
  FGG (105292189): fibrinogen gamma chain isoform X1 [K03905]
  FGA (105292224): fibrinogen alpha chain [K03903]
  CXCL8 (105292339): interleukin-8 [K10030]
  105292357: C-X-C motif chemokine 10 [K12671]
  105292536: large subunit ribosomal protein L17e [K02880]
  TLR4 (105292652): toll-like receptor 4 [K10160]
  C5 (105292665): complement C5 [K03994]
  MRRF (105292676): ribosome-recycling factor, mitochondrial isoform X6 [K02978]
  EIF2AK2 (105292967): interferon-induced, double-stranded RNA-activated protein kinase [K16195; EC 2.7.11.1]
  RPL34 (105293001): 60S ribosomal protein L34 [K02915]
  NFKB1 (105293029): nuclear factor NF-kappa-B p105 subunit isoform X1 [K02580]
  MBL2 (105293124): mannose-binding protein C [K03991]
  IL6 (105293152): interleukin-6 isoform X2 [K05405]
  105293271: large subunit ribosomal protein L30e [K02908]
  RPL38 (105293323): 60S ribosomal protein L38 [K02923]
  CSF2 (105293539): granulocyte-macrophage colony-stimulating factor [K05427]
  RPL9 (105293862): 60S ribosomal protein L9 isoform X2 [K02940]
  TLR7 (105293980): toll-like receptor 7 [K05404]
  TLR8 (105293981): toll-like receptor 8 [K10170]
  ACE2 (105294000): angiotensin-converting enzyme 2 [K09708; EC 3.4.17.23]
  RPS27L (105294258): 40S ribosomal protein S27-like [K02978]
  RSL24D1 (105294301): probable ribosome biogenesis protein RLP24 isoform X1 [K02896]
  MASP2 (105294376): mannan-binding lectin serine protease 2 [K03993; EC 3.4.21.104]
  105294459: small subunit ribosomal protein S27e [K02978]
  RPS27A (105294656): ubiquitin-40S ribosomal protein S27a [K02977]
  TLR3 (105294691): toll-like receptor 3 [K05401]
  105294701: large subunit ribosomal protein L10e [K02866]
  105294730: small subunit ribosomal protein S26e [K02976]
  RPL12 (105294844): 60S ribosomal protein L12 isoform X1 [K02870]
  RPL35 (105294863): 60S ribosomal protein L35 [K02918]
  AGTR1 (105294948): type-1 angiotensin II receptor [K04166]
  RPL29 (105295123): 60S ribosomal protein L29 [K02905]
  105295232: small subunit ribosomal protein S29e [K02980]
  ADAM17 (105295437): disintegrin and metalloproteinase domain-containing protein 17 isoform X1 [K06059; EC 3.4.24.86]
  RPS6 (105295596): 40S ribosomal protein S6 [K02991]
  MYD88 (105295639): myeloid differentiation primary response protein MyD88 [K04729]
  IFNAR1 (105295861): interferon alpha/beta receptor 1 [K05130]
  C3AR1 (105295924): C3a anaphylatoxin chemotactic receptor [K04009]
  C1S (105295936): complement C1s subcomponent isoform X1 [K01331; EC 3.4.21.42]
  C1R (105295937): LOW QUALITY PROTEIN: complement C1r subcomponent [K01330; EC 3.4.21.41]
  TNFRSF1A (105295979): tumor necrosis factor receptor superfamily member 1A [K03158]
  VWF (105296024): von Willebrand factor [K03900]
  ADAR (105296385): double-stranded RNA-specific adenosine deaminase isoform X1 [K12968; EC 3.5.4.37]
  RPS27 (105296389): 40S ribosomal protein S27 [K02978]
  IL6R (105296452): interleukin-6 receptor subunit alpha [K05055]
  PLCG1 (105296521): 1-phosphatidylinositol 4,5-bisphosphate phosphodiesterase gamma-1 [K01116; EC 3.1.4.11]
  UBA52 (105296589): ubiquitin-60S ribosomal protein L40 [K02927]
  PIK3R2 (105296605): phosphatidylinositol 3-kinase regulatory subunit beta [K02649]
  RPL18A (105296611): 60S ribosomal protein L18a [K02882]
  F13A1 (105296788): coagulation factor XIII A chain [K03917; EC 2.3.2.13]
  F13B (105296925): coagulation factor XIII B chain [K03906]
  105296982: small subunit ribosomal protein S4e [K02987]
  MAP3K7 (105297002): mitogen-activated protein kinase kinase kinase 7 [K04427; EC 2.7.11.25]
  105297059: small subunit ribosomal protein S27e [K02978]
  RPS8 (105297110): 40S ribosomal protein S8 [K02995]
  105297140: phosphatidylinositol 3-kinase regulatory subunit gamma isoform X1 [K02649]
  C5AR1 (105297312): C5a anaphylatoxin chemotactic receptor 1 [K04010]
  105297437: interstitial collagenase [K01388; EC 3.4.24.7]
  CASP1 (105297444): caspase-1 isoform X1 [K01370; EC 3.4.22.36]
  105297467: LOW QUALITY PROTEIN: stromelysin-1 [K01394; EC 3.4.24.17]
  IRAK4 (105297485): interleukin-1 receptor-associated kinase 4 isoform X1 [K04733; EC 2.7.11.1]
  RPS3 (105297654): 40S ribosomal protein S3 [K02985]
  RPL22 (105297676): 60S ribosomal protein L22 [K02891]
  PRKCA (105297702): protein kinase C alpha type isoform X1 [K02677; EC 2.7.11.13]
  105297764: angiotensin-converting enzyme-like protein Ace3 [K01283; EC 3.4.15.1]
  105297765: angiotensin-converting enzyme isoform X1 [K01283; EC 3.4.15.1]
  105297880: small subunit ribosomal protein S30e [K02983]
  105297881: small subunit ribosomal protein S30e [K02983]
  RELA (105297999): transcription factor p65 [K04735]
  RPL3 (105298077): 60S ribosomal protein L3 [K02925]
  JAK1 (105298360): tyrosine-protein kinase JAK1 isoform X1 [K11217; EC 2.7.10.2]
  105298437: interferon alpha [K05414]
  MAVS (105298539): mitochondrial antiviral-signaling protein [K12648]
  C8G (105298571): complement component C8 gamma chain isoform X3 [K03999]
  RPL7A (105298587): 60S ribosomal protein L7a [K02936]
  C8A (105298945): complement component C8 alpha chain [K03997]
  C8B (105298995): complement component C8 beta chain [K03998]
  RPL32 (105299016): 60S ribosomal protein L32 isoform X1 [K02912]
  C6 (105299092): complement component C6 [K03995]
  RPL37 (105299095): 60S ribosomal protein L37 [K02922]
  C7 (105299106): complement component C7 [K03996]
  105299108: large subunit ribosomal protein L15e [K02877]
  C9 (105299112): complement component C9 [K04000]
  FOS (105299213): proto-oncogene c-Fos [K04379]
  TRAF3 (105299274): TNF receptor-associated factor 3 isoform X1 [K03174]
  RPL26L1 (105299304): 60S ribosomal protein L26-like 1 [K02898]
  IL6ST (105299364): interleukin-6 receptor subunit beta isoform X1 [K05060]
  PIK3R1 (105299371): phosphatidylinositol 3-kinase regulatory subunit alpha isoform X3 [K02649]
  RPS14 (105299446): 40S ribosomal protein S14 [K02955]
  105299516: small subunit ribosomal protein S27e [K02978]
  SELP (105299832): LOW QUALITY PROTEIN: P-selectin [K06496]
  105299867: large subunit ribosomal protein L37Ae [K02921]
  RPL13 (105299903): 60S ribosomal protein L13 isoform X1 [K02873]
  MAPK9 (105299978): mitogen-activated protein kinase 9 isoform X1 [K04440; EC 2.7.11.24]
  RPS16 (105300167): 40S ribosomal protein S16 [K02960]
  NFKBIB (105300180): NF-kappa-B inhibitor beta [K02581]
  SYK (105300248): tyrosine-protein kinase SYK isoform X1 [K05855; EC 2.7.10.2]
  TMPRSS2 (105300585): transmembrane protease serine 2 [K09633; EC 3.4.21.122]
  MX1 (105300586): interferon-induced GTP-binding protein Mx1 [K14754]
  MX2 (105300587): interferon-induced GTP-binding protein Mx2 [K14754]
  RPL30 (105300607): 60S ribosomal protein L30 [K02908]
  IKBKE (105300734): LOW QUALITY PROTEIN: inhibitor of nuclear factor kappa-B kinase subunit epsilon [K07211; EC 2.7.11.10]
  RPS18 (105300982): 40S ribosomal protein S18 isoform X1 [K02964]
  RPS10 (105301011): 40S ribosomal protein S10 [K02947]
  IKBKB (105301022): inhibitor of nuclear factor kappa-B kinase subunit beta [K07209; EC 2.7.11.10]
  RPL10A (105301027): 60S ribosomal protein L10a [K02865]
  MAPK14 (105301035): mitogen-activated protein kinase 14 isoform X1 [K04441; EC 2.7.11.24]
  MAPK13 (105301036): mitogen-activated protein kinase 13 [K04441; EC 2.7.11.24]
  RPL36 (105301067): 60S ribosomal protein L36 [K02920]
  C3 (105301109): complement C3 [K03990]
  TBK1 (105301118): serine/threonine-protein kinase TBK1 isoform X1 [K05410; EC 2.7.11.10]
  IFNAR2 (105301255): interferon alpha/beta receptor 2 isoform X1 [K05131]
  RPS21 (105301412): 40S ribosomal protein S21 [K02971]
  RPS7 (105301653): 40S ribosomal protein S7 [K02993]
  IRF3 (105301733): interferon regulatory factor 3 [K05411]
  RPL13A (105301740): 60S ribosomal protein L13a [K02872]
  RPS11 (105301741): 40S ribosomal protein S11 [K02949]
  RPL18 (105301768): 60S ribosomal protein L18 [K02883]
  RPL8 (105301941): 60S ribosomal protein L8 [K02938]
  IL2 (105302208): interleukin-2 [K05429]
  RPL10 (105302495): 60S ribosomal protein L10 [K02866]
  IRAK1 (105302526): interleukin-1 receptor-associated kinase 1 isoform X1 [K04730; EC 2.7.11.1]
  IKBKG (105302532): NF-kappa-B essential modulator [K07210]
  STAT2 (105302576): signal transducer and activator of transcription 2 isoform X2 [K11221]
  RPS26 (105302595): 40S ribosomal protein S26 [K02976]
  105302781: small subunit ribosomal protein S27e [K02978]
  RPL36AL (105302796): 60S ribosomal protein L36a-like [K02929]
  105302820: large subunit ribosomal protein L10e [K02866]
  RPS17 (105302866): 40S ribosomal protein S17 [K02962]
  105302914: large subunit ribosomal protein L4e [K02930]
  NRP1 (105303009): neuropilin-1 isoform X1 [K06724]
  NFKBIA (105303182): NF-kappa-B inhibitor alpha [K04734]
  RPL3L (105303323): 60S ribosomal protein L3-like [K02925]
  RPS2 (105303326): 40S ribosomal protein S2 [K02981]
  RPS29 (105303362): 40S ribosomal protein S29 [K02980]
  JUN (105303436): transcription factor AP-1 [K04448]
  105303477: small subunit ribosomal protein S4e [K02987]
  RPS15A (105303728): 40S ribosomal protein S15a [K02957]
  RPS23 (105303855): 40S ribosomal protein S23 [K02973]
  IL1B (105303982): interleukin-1 beta [K04519]
  RPS13 (105304225): 40S ribosomal protein S13 [K02953]
  MAPK3 (105304566): mitogen-activated protein kinase 3 isoform X1 [K04371; EC 2.7.11.24]
  CHUK (105304619): inhibitor of nuclear factor kappa-B kinase subunit alpha isoform X1 [K04467; EC 2.7.11.10]
  RPL28 (105304907): 60S ribosomal protein L28 [K02903]
  RPL27A (105305132): 60S ribosomal protein L27a [K02900]
  C4A (105305288): complement C4-A [K03989]
  CFB (105305289): complement factor B [K01335; EC 3.4.21.47]
  C2 (105305295): complement C2 [K01332; EC 3.4.21.43]
  TNF (105305325): tumor necrosis factor [K03156]
  105305337: ubiquitin-large subunit ribosomal protein L40e [K02927]
  RPL39 (105305556): 60S ribosomal protein L39 [K02924]
  TYK2 (105305596): non-receptor tyrosine-protein kinase TYK2 isoform X1 [K11219; EC 2.7.10.2]
  RPL22L1 (105305659): 60S ribosomal protein L22-like 1 isoform X1 [K02891]
  MAS1 (105305671): proto-oncogene Mas [K04303]
  IL12A (105305876): interleukin-12 subunit alpha [K05406]
  RPLP2 (105305944): 60S acidic ribosomal protein P2 isoform X1 [K02943]
  CGAS (105306113): cyclic GMP-AMP synthase isoform X1 [K17834; EC 2.7.7.86]
  105306141: epidermal growth factor receptor-like [K04361; EC 2.7.10.1]
  RPL27 (105306260): 60S ribosomal protein L27 [K02901]
  STAT3 (105306294): signal transducer and activator of transcription 3 isoform X1 [K04692]
  RIGI (105306475): probable ATP-dependent RNA helicase DDX58 [K12646; EC 5.6.2.6]
  MASP1 (105306678): mannan-binding lectin serine protease 1 isoform X1 [K03992; EC 3.4.21.-]
  105306948: small subunit ribosomal protein S4e [K02987]
  STING1 (105306956): stimulator of interferon genes protein [K12654]
  HBEGF (105306966): proheparin-binding EGF-like growth factor isoform X1 [K08523]
  PIK3CD (105307215): phosphatidylinositol 4,5-bisphosphate 3-kinase catalytic subunit delta isoform isoform X1 [K00922; EC 2.7.1.153]
  RPS19 (105307340): 40S ribosomal protein S19 [K02966]
  105307502: large subunit ribosomal protein L30e [K02908]
  CSF3 (105307511): granulocyte colony-stimulating factor [K05423]
  PIK3CA (105307575): phosphatidylinositol 4,5-bisphosphate 3-kinase catalytic subunit alpha isoform [K00922; EC 2.7.1.153]
  105307685: small subunit ribosomal protein S4e [K02987]
  RPS28 (105307711): 40S ribosomal protein S28 [K02979]
  RPS4X (105307755): 40S ribosomal protein S4, X isoform [K02987]
  RPL31 (105308024): 60S ribosomal protein L31 [K02910]
  105308074: large subunit ribosomal protein L44e [K02929]
  105308283: mitogen-activated protein kinase 11 isoform X2 [K04441; EC 2.7.11.24]
  RPL19 (105308362): 60S ribosomal protein L19 [K02885]
  RPL23 (105308368): 60S ribosomal protein L23 [K02894]
  CYBB (105308561): cytochrome b-245 heavy chain [K21421; EC 1.-.-.-]
  RPS5 (105308628): 40S ribosomal protein S5 [K02989]
  105308818: protein kinase C beta type [K19662; EC 2.7.11.13]
  RPS25 (105308854): 40S ribosomal protein S25 [K02975]
  105308952: large subunit ribosomal protein L27Ae [K02900]
  PIK3CB (105308956): phosphatidylinositol 4,5-bisphosphate 3-kinase catalytic subunit beta isoform isoform X2 [K00922; EC 2.7.1.153]
  IFNB1 (105309141): interferon beta [K05415]
  105309143: interferon alpha [K05414]
  105309144: interferon alpha [K05414]
  105309148: interferon alpha [K05414]
  RPL35A (105309180): 60S ribosomal protein L35a [K02917]
  NLRP3 (105309343): NACHT, LRR and PYD domains-containing protein 3 [K12800]
  IRF9 (105309384): interferon regulatory factor 9 isoform X1 [K04693]
  PRKCG (105309462): protein kinase C gamma type [K19663; EC 2.7.11.13]
  RPS9 (105309474): 40S ribosomal protein S9 [K02997]
  RPLP1 (105309577): 60S acidic ribosomal protein P1 isoform X1 [K02942]
  RPL4 (105309816): 60S ribosomal protein L4 [K02930]
  ISG15 (105309830): ubiquitin-like protein ISG15 [K12159]
  105310459: small subunit ribosomal protein S21e [K02971]
  105310533: 60S ribosomal protein L5-like [K02932]
  105310642: interleukin-1 receptor-associated kinase 1-like [K04730; EC 2.7.11.1]
  RPL24 (105310664): 60S ribosomal protein L24 [K02896]
  105310677: large subunit ribosomal protein L7e [K02937]
  105310775: large subunit ribosomal protein L39e [K02924]
  105311056: small subunit ribosomal protein S15e [K02958]
  105311081: small subunit ribosomal protein S20e [K02969]
  111734021: large subunit ribosomal protein L21e [K02889]
  111736160: small subunit ribosomal protein S27e [K02978]
  111745753: small subunit ribosomal protein S27e [K02978]
  111746536: large subunit ribosomal protein L23Ae [K02893]

Compounds on the reference map, across all species
Hydrogen peroxide; RNA; Diacylglycerol; Fibrin; Nitric oxide; Superoxide; Angiotensin I; Angiotensin II; Angiotensin (1-7); Cyclic GMP-AMP

Diseases
  COVID-19 (H02398)

Related pathways
  mRNA surveillance pathway; Endocytosis; Vascular smooth muscle contraction; Complement and coagulation cascades; Platelet activation; Neutrophil extracellular trap formation; Renin-angiotensin system; Toll-like receptor signaling pathway; NOD-like receptor signaling pathway; RIG-I-like receptor signaling pathway; Cytosolic DNA-sensing pathway; JAK-STAT signaling pathway; Natural killer cell mediated cytotoxicity; Fc gamma R-mediated phagocytosis; TNF signaling pathway; Leukocyte transendothelial migration
